Thiamine diphosphate biosynthesis in Helicobacter muridarum

Class: Cofactor biosynthesis. Proteins placed by automatic annotation (unreviewed entries).

Sub-pathway: thiamine phosphate from 4-amino-2-methyl-5-diphosphomethylpyrimidine and 4-methyl-5-(2-phosphoethyl)-thiazole
Step 1 of 1: thiamine phosphate synthase (EC 2.5.1.3). Genes: thiE (NCTC12714_00845, A0A377PUG8)
  2-(2-carboxy-4-methylthiazol-5-yl)ethyl phosphate + 4-amino-2-methyl-5-(diphosphooxymethyl)pyrimidine + 2 H(+) = thiamine phosphate + CO2 + diphosphate [RHEA:47848]
  2-[(2R,5Z)-2-carboxy-4-methylthiazol-5(2H)-ylidene]ethyl phosphate + 4-amino-2-methyl-5-(diphosphooxymethyl)pyrimidine + 2 H(+) = thiamine phosphate + CO2 + diphosphate [RHEA:47844]
  4-methyl-5-(2-phosphooxyethyl)-thiazole + 4-amino-2-methyl-5-(diphosphooxymethyl)pyrimidine + H(+) = thiamine phosphate + diphosphate [RHEA:22328]

Sub-pathway: thiamine diphosphate from thiamine phosphate
Step 1 of 1: thiamine-phosphate kinase (EC 2.7.4.16). Genes: thiL (NCTC12714_00496, A0A099TZZ5)
  thiamine phosphate + ATP = thiamine diphosphate + ADP [RHEA:15913]

Not placed at a step:
Member: phosphomethylpyrimidine synthase (EC 4.1.99.17). Genes: thiC (NCTC12714_01287, A0A377PVE6)
  5-amino-1-(5-phospho-beta-D-ribosyl)imidazole + S-adenosyl-L-methionine = 4-amino-2-methyl-5-(phosphooxymethyl)pyrimidine + CO + 5'-deoxyadenosine + formate + L-methionine + 3 H(+) [RHEA:24840]
Member: thiazole synthase (EC 2.8.1.10). Genes: thiG (NCTC12714_00932, A0A099TWB9)
  [ThiS sulfur-carrier protein]-C-terminal-Gly-aminoethanethioate + 2-iminoacetate + 1-deoxy-D-xylulose 5-phosphate = [ThiS sulfur-carrier protein]-C-terminal Gly-Gly + 2-[(2R,5Z)-2-carboxy-4-methylthiazol-5(2H)-ylidene]ethyl phosphate + 2 H2O + H(+) [RHEA:26297]
Other members. Genes: thiD (NCTC12714_01836, A0A377PX46)
